Glyoxylate cycle in Actinomadura harenae

Class: Carbohydrate metabolism. Proteins placed by automatic annotation (unreviewed entries).

Sub-pathway: (S)-malate from isocitrate
Step 2 of 2: malate synthase (EC 2.3.3.9). Genes: EBO15_04430 (A0A3M2MC16)
  glyoxylate + acetyl-CoA + H2O = (S)-malate + CoA + H(+) [RHEA:18181]
